L-tryptophan biosynthesis in Cryptosporangium arvum DSM 44712

Class: Amino-acid biosynthesis. Proteins placed by automatic annotation (unreviewed entries).

Sub-pathway: L-tryptophan from chorismate
Step 2 of 5: anthranilate phosphoribosyltransferase (EC 2.4.2.18). Genes: trpD (CryarDRAFT_1959, A0A010ZQB7)
  N-(5-phospho-beta-D-ribosyl)anthranilate + diphosphate = 5-phospho-alpha-D-ribose 1-diphosphate + anthranilate [RHEA:11768]
